Cell cycle organisation > cell cycle control > regulation > regulatory factor (FBL17)
Oryza brachyantha, MapMan bin assignment (PLAZA 5.0)

Identifier: 13.1.2.5
Parent bin: Cell cycle organisation > cell cycle control > regulation

Genes assigned to this bin (2):
- OB03G34640
- OB12G24690
